One subsystem of Path2Models BMID000000140496, a genome-scale metabolic model of Ciona intestinalis: 7 reactions and 8 genes.
The model assigns no subsystems; reactions are grouped by the KEGG pathway of their KEGG reaction, so a group may be only a fragment of its pathway. Arrows are two-way because the pipeline did not curate directions.

- H2O + NADP(+) + 2,5-dioxopentanoate <=> 2 H(+) + 2-oxoglutarate + NADPH in the intracellular. 2,5-dioxopentanoate:NADP+ 5-oxidoreductase (EC 1.2.1.-, 1.2.1.26, 1.2.1.3), encoded by LOC100175301 or LOC100183764. KEGG R00264.
- H(+) + H2O + D-glucopyranuronate <=> myo-inositol + dioxygen in the intracellular. myo-Inositol:oxygen oxidoreductase (EC 1.13.99.1), encoded by LOC100185699. KEGG R01184.
- dioxygen + L-gulono-1,4-lactone <=> hydrogen peroxide + L-xylo-hex-3-ulono-1,4-lactone in the intracellular. L-gulono-1,4-lactone:oxygen 2-oxidoreductase (EC 1.1.3.24, 1.1.3.8), encoded by LOC100180753. KEGG R03184.
- H(+) + ascorbate <=> L-xylo-hex-3-ulono-1,4-lactone in the intracellular. R00647 (EC 1.1.3.8), encoded by LOC100180753. KEGG R00647.
- H2O + L-gulono-1,4-lactone <=> H(+) + L-gulonate in the intracellular. L-Gulono-1,4-lactone lactonohydrolase (EC 3.1.1.17, 3.1.1.25), encoded by LOC100184729. KEGG R02933.
- H2O + UDP-D-glucose(2-) + 2 NAD(+) <=> 3 H(+) + 2 NADH(2-) + UDP-alpha-D-glucuronate(3-) in the intracellular. UDP-glucose:NAD+ 6-oxidoreductase (EC 1.1.1.22), encoded by LOC100178373. KEGG R00286.
- 3 H(+) + NADH(2-) + D-glucarate <=> D-glucurono-6,3-lactone + 2 H2O + NAD(+) in the intracellular. D-Glucuronolactone:NAD+ oxidoreductase (EC 1.2.1.3), encoded by LOC100175301 or LOC100175707 or LOC100183764 or LOC100184485. KEGG R02957.

Genes: LOC100178373, LOC100175301, LOC100183764, LOC100180753, LOC100185699, LOC100184729, LOC100175707, LOC100184485

Subsystem: Ascorbate and aldarate metabolism